Butanoate metabolism - Methanohalobium evestigatum
KEGG pathway mev00650
Organism: Methanohalobium evestigatum (Prokaryotes > Archaea > Methanobacteriota > Methanohalobium)
Genes are placed on KEGG's reference pathway by orthology. The organism may not use every step.
Class: Metabolism > Carbohydrate metabolism

## Reactions
* Acetyl-CoA <=> Acetoacetyl-CoA. 2 Acetyl-CoA <=> CoA + Acetoacetyl-CoA (R00238, EC 2.3.1.9). Catalysed by acetyl-CoA C-acetyltransferase: Metev_2248.
* Acetoacetyl-CoA + Acetyl-CoA => (S)-3-Hydroxy-3-methylglutaryl-CoA. (S)-3-Hydroxy-3-methylglutaryl-CoA + CoA <=> Acetyl-CoA + H2O + Acetoacetyl-CoA (R01978, EC 2.3.3.10). Catalysed by hydroxymethylglutaryl-CoA synthase: Metev_2249.
* Succinate semialdehyde => Succinate. Succinate semialdehyde + NAD+ + H2O <=> Succinate + NADH + H+ (R00713, EC 1.2.1.16). Catalysed by succinate-semialdehyde dehydrogenase / glutarate-semialdehyde dehydrogenase: Metev_2231.
* Succinate semialdehyde => Succinate. Succinate semialdehyde + NADP+ + H2O <=> Succinate + NADPH + H+ (R00714, EC 1.2.1.16, 1.2.1.79). Catalysed by succinate-semialdehyde dehydrogenase / glutarate-semialdehyde dehydrogenase: Metev_2231.
* Succinate <=> Fumarate. Quinone + Succinate <=> Hydroquinone + Fumarate (R02164, EC 1.3.5.1). Catalysed by succinate dehydrogenase flavoprotein subunit: Metev_1450; succinate dehydrogenase iron-sulfur subunit: Metev_1449.
* (R)-Malate <=> Pyruvate. (R)-Malate + NAD+ <=> Pyruvate + CO2 + NADH + H+ (R00215, EC 1.1.1.83). Catalysed by tartrate dehydrogenase/decarboxylase / D-malate dehydrogenase: Metev_0082.
* Pyruvate => (S)-2-Acetolactate. (S)-2-Acetolactate + CO2 <=> 2 Pyruvate (R00226, EC 2.2.1.6). Catalysed by acetolactate synthase I/II/III large subunit: Metev_2230, Metev_0744; acetolactate synthase I/III small subunit: Metev_0745.
* Pyruvate => Acetyl-CoA. 2 Reduced ferredoxin + Acetyl-CoA + CO2 + 2 H+ <=> 2 Oxidized ferredoxin + Pyruvate + CoA (R01196, EC 1.2.7.1, 1.2.7.11). Catalysed by pyruvate ferredoxin oxidoreductase alpha subunit: Metev_1833; pyruvate ferredoxin oxidoreductase beta subunit: Metev_1832; pyruvate ferredoxin oxidoreductase delta subunit: Metev_1834; pyruvate ferredoxin oxidoreductase gamma subunit: Metev_1835; 2-oxoglutarate/2-oxoacid ferredoxin oxidoreductase subunit alpha: Metev_1641; 2-oxoglutarate/2-oxoacid ferredoxin oxidoreductase subunit beta: Metev_1640.
